Oxidoreductases: acting on NADH or NADPH (EC 1.6) in the metabolic network bigg_iAM_Pf480 of Plasmodium falciparum (isolate 3D7)

- NADH:ubiquinone oxidoreductase Complex I (NADHOR): NADH + ubiquinone-8 + H(+) => ubiquinol-8 + NAD(+) [mitochondrion]. Genes: NDH2. EC 1.6.5.9
